A KEGG organism pathway
Organism: Actinomadura parvosata subsp. kistnae (Prokaryotes > Bacteria > Actinomycetota > Nonomuraea)
Derived from the reference map by orthology, which does not show that the pathway is active here.
Only part of this genome's gene assignments is listed here.

Reactions:
- 2-Hydroxy-2,4-pentadienoate => 4-Hydroxy-2-oxopentanoate. 2-Hydroxy-2,4-pentadienoate + H2O <=> 4-Hydroxy-2-oxopentanoate (R02601, EC 4.2.1.80). Catalysed by 2-keto-4-pentenoate hydratase: BKM31_47340.
- 2-Hydroxymuconate <=> gamma-Oxalocrotonate (R03966, EC 5.3.2.6). Catalysed by 4-oxalocrotonate tautomerase: BKM31_11370.

This pathway is Dioxin degradation - Actinomadura parvosata subsp. kistnae.
KEGG pathway noa00621
Class: Metabolism > Xenobiotics biodegradation and metabolism

Dioxins and dioxin-like compounds, including PCDDs, PCDFs and PCBs, are persistent organic pollutants (POPs) that are resistant to environmental degradation. However, POPs can be degraded by certain microorganisms with acquisition of a novel set of enzymes, such as biphenyl degradation by Paraburkholderia xenovorans LB400 involving four novel enzymes encoded in operon-like structures. DDT, another POP, and carbazol are also known to be degraded in similar pathways.
